One subsystem of Path2Models BMID000000140327, a genome-scale metabolic model of Acyrthosiphon pisum: 16 reactions and 16 genes.
The model assigns no subsystems; reactions are grouped by the KEGG pathway of their KEGG reaction, so a group may be only a fragment of its pathway. Arrows are two-way because the pipeline did not curate directions.

reaction | equation | compartment | EC | gene rule | PMID
5,6-Dihydrouracil:NADP+ oxidoreductase | H(+) + uracil + NADPH ⇌ NADP(+) + 5,6-dihydrouracil | intracellular | 1.3.1.1, 1.3.1.2 | su(r) | -
5,6-Dihydrouracil amidohydrolase | H2O + 5,6-dihydrouracil ⇌ H(+) + N-carbamoyl-beta-alaninate | intracellular | 3.5.2.2 | CRMP | -
N-Carbamoyl-beta-alanine amidohydrolase | 2 H(+) + H2O + N-carbamoyl-beta-alaninate ⇌ CO(2) + beta-alanine zwitterion + NH4(+) | intracellular | 3.5.1.6 | LOC100162330 | -
Nalpha-(beta-alanyl)-L-histidine hydrolase | carnosine zwitterion + H2O ⇌ L-histidine zwitterion + beta-alanine zwitterion | intracellular | 3.4.13.18, 3.4.13.20, 3.4.13.3 | LOC100166238 | -
beta-alanine:2-oxoglutarate aminotransferase | 3-oxopropanoate + L-glutamate ⇌ beta-alanine zwitterion + 2-oxoglutarate | intracellular | 2.6.1.19, 2.6.1.55 | Gabat | -
L-aspartate 1-carboxy-lyase (beta-alanine-forming) | H(+) + L-aspartate(1-) ⇌ CO(2) + beta-alanine zwitterion | intracellular | 4.1.1.11, 4.1.1.15 | b | -
3-aminopropanal:NAD+ oxidoreductase | H2O + 3-ammoniopropanal + NAD(+) ⇌ 2 H(+) + NADH(2-) + beta-alanine zwitterion | intracellular | 1.2.1.-, 1.2.1.19, 1.2.1.3, 1.2.1.5, 1.2.1.8 | Aldh7A1 or LOC100162800 or Aldh | -
L-Alanine:3-oxopropanoate aminotransferase | 3-oxopropanoate + L-alanine zwitterion ⇌ beta-alanine zwitterion + pyruvate | intracellular | 2.6.1.18 | Gabat | -
4-aminobutanal:NAD+ 1-oxidoreductase | H2O + 4-ammoniobutanal + NAD(+) ⇌ 2 H(+) + NADH(2-) + 4-aminobutanoate | intracellular | 1.2.1.-, 1.2.1.19, 1.2.1.3 | Aldh7A1 or LOC100162800 or Aldh | -
3-Oxopropanoate:NAD+ oxidoreductase (decarboxylating, CoA-acetylating) | CoA + 3-oxopropanoate + NAD(+) ⇌ NADH(2-) + CO(2) + acetyl-CoA(4-) | intracellular | 1.2.1.-, 1.2.1.18, 1.2.1.27 | LOC100168589 | -
3-Oxopropanoate:NADP+ oxidoreductase (decarboxylating, CoA-acetylating) | CO(2) + acetyl-CoA(4-) + NADPH ⇌ CoA + 3-oxopropanoate + NADP(+) | intracellular | 1.2.1.-, 1.2.1.18 | LOC100168589 | -
5,6-Dihydrouracil:NAD+ oxidoreductase | H(+) + NADH(2-) + uracil ⇌ 5,6-dihydrouracil + NAD(+) | intracellular | 1.3.1.1 | su(r) | -
S-adenosylmethioninamine:spermidine 3-aminopropyltransferase | H(+) + 5'-S-methyl-5'-thioadenosine + spermine(4+) ⇌ spermidine(3+) + S-adenosylmethioninaminium | intracellular | 2.5.1.16, 2.5.1.22 | LOC100164999 or LOC100166082 | -
Propanoyl-CoA:(acceptor) 2,3-oxidoreductase | H(+) + propionyl-CoA(4-) + FAD ⇌ H(+) + FADH2 + acryloyl-CoA(4-) | intracellular | 1.3.8.7, 1.3.99.3 | Mcad | -
3-Hydroxypropionyl-CoA hydro-lyase | H2O + acryloyl-CoA(4-) ⇌ 3-hydroxypropanoyl-CoA(4-) | intracellular | 4.2.1.116, 4.2.1.17 | Echs1 or Mtpalpha | -
R03158 | H(+) + CoA + 3-hydroxypropanoate ⇌ 3-hydroxypropanoyl-CoA(4-) + H2O | intracellular | 3.1.2.4 | Hibch | -

Genes: su(r), CRMP, LOC100162330, Aldh7A1, LOC100162800, Aldh, LOC100164999, LOC100166082, LOC100166238, Mcad, Echs1, Mtpalpha, Hibch, LOC100168589, Gabat, b

Subsystem: beta-Alanine metabolism